Organism: Massarina eburnea CBS 473.64. Proteins placed by automatic annotation (unreviewed entries).

Sub-pathway: L-glutamate 5-semialdehyde from L-glutamate
Step 2 of 2: glutamate-5-semialdehyde dehydrogenase (EC 1.2.1.41). Genes: P280DRAFT_490438 (A0A6A6RWW7)
  L-glutamate 5-semialdehyde + phosphate + NADP(+) = L-glutamyl 5-phosphate + NADPH + H(+) [RHEA:19541]

Sub-pathway: L-glutamate 5-semialdehyde from L-ornithine
Step 1 of 1: ornithine aminotransferase (EC 2.6.1.13). Genes: P280DRAFT_465273 (A0A6A6SE98)
  a 2-oxocarboxylate + L-ornithine = L-glutamate 5-semialdehyde + an L-alpha-amino acid [RHEA:13877]

Sub-pathway: L-proline from L-glutamate 5-semialdehyde
Step 1 of 1: pyrroline-5-carboxylate reductase (EC 1.5.1.2). Genes: P280DRAFT_412981 (A0A6A6RJZ1)
  L-proline + NADP(+) = (S)-1-pyrroline-5-carboxylate + NADPH + 2 H(+) [RHEA:14109]

Pathway: L-proline biosynthesis (amino-acid biosynthesis) in Massarina eburnea CBS 473.64.
